A KEGG organism pathway
Organism: Comamonas sediminis (Prokaryotes > Bacteria > Betaproteobacteria > Comamonas)
Projected from a reference pathway through KEGG orthologs, so not all of it need apply to this organism.

## Reaction sequence 1 (genes listed for only part of it)
Step 1: Pyruvate => (R)-2-Methylmalate. Reaction R07399. No gene is listed for this step.
Step 2: (R)-2-Methylmalate <=> 2-Methylmaleate. (R)-2-Methylmalate <=> 2-Methylmaleate + H2O (R03896, EC 4.2.1.35). Catalysed by 3-isopropylmalate/(R)-2-methylmalate dehydratase large subunit: leuC (ACQYWY_08510), leuC (ACQYWY_21145); 3-isopropylmalate/(R)-2-methylmalate dehydratase small subunit: leuD (ACQYWY_08515), leuD (ACQYWY_21135).
Step 3: 2-Methylmaleate <=> D-erythro-3-Methylmalate. 2-Methylmaleate + H2O <=> D-erythro-3-Methylmalate (R03898, EC 4.2.1.35). Catalysed by 3-isopropylmalate/(R)-2-methylmalate dehydratase large subunit: leuC; 3-isopropylmalate/(R)-2-methylmalate dehydratase small subunit: leuD.
Step 4: D-erythro-3-Methylmalate <=> 2-Oxobutanoate. 2-Oxobutanoate + CO2 + NADH + H+ <=> D-erythro-3-Methylmalate + NAD+ (R00994, EC 1.1.1.85). Catalysed by 3-isopropylmalate dehydrogenase: leuB (ACQYWY_21130).

## Further reactions
* Pyruvate => Parapyruvate. Parapyruvate <=> 2 Pyruvate (R00008, EC 4.1.3.17). Catalysed by 4-hydroxy-4-methyl-2-oxoglutarate aldolase: ligK (ACQYWY_01425), ACQYWY_06475, ACQYWY_06535.
* Pyruvate => (S)-2-Acetolactate. (S)-2-Acetolactate + CO2 <=> 2 Pyruvate (R00226, EC 2.2.1.6). Catalysed by acetolactate synthase I/II/III large subunit: ACQYWY_02225, ACQYWY_21220, ACQYWY_21490, ACQYWY_23485; acetolactate synthase I/III small subunit: ilvN (ACQYWY_23490).
* Itaconate <=> Itaconyl-CoA. ATP + Itaconate + CoA <=> ADP + Orthophosphate + Itaconyl-CoA (R02404, EC 6.2.1.5). Catalysed by succinyl-CoA synthetase alpha subunit: sucD (ACQYWY_17210); succinyl-CoA synthetase beta subunit: sucC (ACQYWY_17205).
* Itaconyl-CoA <=> Itaconate. Succinyl-CoA + Itaconate <=> Succinate + Itaconyl-CoA (R02407, EC 2.8.3.-). Catalysed by itaconate CoA-transferase: ACQYWY_15505.
* (S)-2-Methylmalate <=> (3S)-Citramalyl-CoA. Succinyl-CoA + (S)-2-Methylmalate <=> Succinate + (3S)-Citramalyl-CoA (R03154, EC 2.8.3.22). Catalysed by itaconate CoA-transferase: ACQYWY_15505.

The pathway described above: C5-Branched dibasic acid metabolism - Comamonas sediminis
KEGG pathway csen00660
Class: Metabolism > Carbohydrate metabolism
